Sulfur relay system - Dehalogenimonas formicexedens
KEGG pathway dfo04122
Organism: Dehalogenimonas formicexedens (Prokaryotes > Bacteria > Chloroflexota > Dehalogenimonas)
Genes are placed on KEGG's reference pathway by orthology. The organism may not use every step.
Class: Genetic Information Processing > Folding, sorting and degradation

[Genes]
  iscS (Dform_00101): cysteine desulfurase [K04487; EC 2.8.1.7]
  Dform_00123: cysteine desulfurase [K04487; EC 2.8.1.7]
  iscS (Dform_01982): cysteine desulfurase [K04487; EC 2.8.1.7]
  mnmA (Dform_00986): tRNA-specific 2-thiouridylase [K00566; EC 2.8.1.13]
  moaA (Dform_00415): cyclic pyranopterin phosphate synthase [K03639; EC 4.1.99.22]
  moaC (Dform_00414): cyclic pyranopterin phosphate synthase [K03637; EC 4.6.1.17]
  Dform_00416: molybdenum cofactor biosynthesis protein B [K03638; EC 2.7.7.75]
